# Cell cycle organisation > mitosis and meiosis

Organism: Malus domestica
Source: MapMan bin assignment (PLAZA 5.0)

Cell cycle organisation > mitosis and meiosis > chromatin condensation (17):
MD01G1182300, MD02G1184600, MD02G1198100, MD03G1195600, MD03G1195700, MD07G1252800, MD09G1071300, MD09G1270700, MD11G1212100, MD13G1164900, MD14G1099800, MD16G1164600, MD16G1167900, MD17G1101000, MD17G1101200, MD17G1101300, MD17G1268900

Cell cycle organisation > mitosis and meiosis > chromosome segregation (33):
MD00G1168200, MD00G1168400, MD01G1016500, MD02G1047000, MD02G1200900, MD03G1024600, MD03G1025800, MD03G1113900, MD03G1162100, MD04G1124900, MD04G1163700, MD06G1170100, MD06G1208100, MD07G1147400, MD08G1226900, MD08G1233000, MD09G1211100, MD09G1215000, MD09G1243900, MD11G1029700, MD11G1030200, MD11G1133700, MD12G1177600, MD13G1167700, MD14G1175700,
MD14G1218500, MD15G1334800, MD15G1419200, MD15G1425300, MD16G1167300, MD17G1193800, MD17G1197700, MD17G1235800

Cell cycle organisation > mitosis and meiosis > metaphase to anaphase transition (32):
- MD00G1077100
- MD00G1131600
- MD01G1110400
- MD01G1136000
- MD01G1233500
- MD02G1061000
- MD02G1145400
- MD03G1170200
- MD03G1275700
- MD04G1021900
- MD04G1070400
- MD04G1186000
- MD06G1182000
- MD07G1176200
- MD07G1200700
- MD07G1223400
- MD07G1305600
- MD09G1148300
- MD10G1303000
- MD11G1187700
- MD11G1264600
- MD12G1062400
- MD13G1029000
- MD13G1171800
- MD14G1063100
- MD14G1063900
- MD14G1188000
- MD15G1194500
- MD16G1069200
- MD16G1173300
- MD17G1134600
- MD17G1271900

Cell cycle organisation > mitosis and meiosis > sister chromatid separation (60):
- MD00G1016700
- MD00G1163300
- MD00G1166400
- MD00G1178400
- MD01G1100300
- MD01G1156700
- MD02G1316900
- MD03G1047100
- MD03G1126800
- MD03G1161700
- MD04G1051700
- MD05G1098500
- MD05G1196500
- MD05G1316600
- MD05G1361800
- MD06G1048400
- MD07G1005000
- MD07G1109800
- MD07G1167400
- MD07G1225400
- MD08G1017100
- MD08G1057600
- MD08G1226100
- MD08G1226200
- MD08G1226600
- MD08G1226700
- MD08G1248100
- MD09G1015100
- MD09G1064300
- MD09G1146900
- MD09G1213100
- MD10G1054000
- MD10G1104300
- MD10G1183700
- MD10G1297100
- MD10G1339300
- MD11G1147400
- MD11G1177700
- MD11G1296700
- MD12G1039800
- MD12G1179600
- MD13G1109700
- MD14G1038400
- MD15G1016100
- MD15G1017900
- MD15G1018000
- MD15G1038500
- MD15G1350300
- MD15G1351000
- MD15G1356500
- MD15G1418900
- MD15G1419000
- MD15G1442900
- MD16G1066300
- MD16G1109600
- MD17G1015200
- MD17G1057600
- MD17G1133500
- MD17G1222300
- MD17G1236100

Cell cycle organisation > mitosis and meiosis > meiotic recombination (89):
- MD16G1118900
- MD03G1218100
- MD01G1061000
- MD06G1131300
- MD01G1200800
- MD11G1201200
- MD01G1231400
- MD15G1134700
- MD05G1004600
- MD09G1187400
- MD16G1044800
- MD04G1022200
- MD13G1118700
- MD11G1153700
- MD07G1303400
- MD13G1044000
- MD14G1024000
- MD02G1296200
- MD11G1269900
- MD15G1230600
- MD00G1101100
- MD13G1252800
- MD15G1404100
- MD14G1212400
- MD16G1094900
- MD12G1025300
- MD15G1368600
- MD05G1230300
- MD15G1150700
- MD14G1216300
- MD14G1152700
- MD07G1268700
- MD14G1171200
- MD05G1313300
- MD01G1180700
- MD02G1315100
- MD09G1011500
- MD11G1063300
- MD00G1096200
- MD14G1245900
- MD14G1147700
- MD02G1114700
- MD16G1200300
- MD07G1125800
- MD11G1214700
- MD04G1062200
- MD07G1136800
- MD05G1003900
- MD09G1250400
- MD14G1172600
- MD15G1335700
- MD17G1012100
- MD06G1225500
- MD15G1109200
- MD07G1119400
- MD06G1165600
- MD14G1112000
- MD05G1153500
- MD15G1214800
- MD02G1207000
- MD01G1008700
- MD09G1291300
- MD15G1243100
- MD08G1131600
- MD02G1087200
- MD05G1271200
- MD09G1267100
- MD06G1167000
- MD09G1029100
- MD15G1201700
- MD02G1127900
- MD13G1097900
- MD13G1097800
- MD15G1230500
- MD17G1260200
- MD07G1251100
- MD17G1286100
- MD10G1251800
- MD06G1015200
- MD07G1057400
- MD15G1140600
- MD07G1077800
- MD11G1235900
- MD00G1163900
- MD11G1286600
- MD07G1006900
- MD15G1404400
- MD03G1247600
- MD09G1135500

Identifier: 13.3
Parent bin: Cell cycle organisation
Child terms with annotated genes: Cell cycle organisation > mitosis and meiosis > chromatin condensation (17); Cell cycle organisation > mitosis and meiosis > chromosome segregation (33); Cell cycle organisation > mitosis and meiosis > metaphase to anaphase transition (32); Cell cycle organisation > mitosis and meiosis > sister chromatid separation (60); Cell cycle organisation > mitosis and meiosis > meiotic recombination (89)
